A KEGG organism pathway
Organism: Takifugu rubripes (torafugu) (Eukaryotes > Animals > Fishes > other Teleostei)
Genes are placed on KEGG's reference pathway by orthology. The organism may not use every step.

[Reaction sequence 1 (genes listed for only part of it)]
Step 1: L-Methionine => S-Adenosyl-L-methionine. Orthophosphate + Diphosphate + S-Adenosyl-L-methionine <=> ATP + L-Methionine + H2O (R00177, EC 2.5.1.6). Catalysed by S-adenosylmethionine synthetase: mat2aa (101062905), mat2al (101066936), 101068960, mat2b (101071968), mat2ab (101073860), mat1a (101076112).
Step 2: S-Adenosyl-L-methionine => S-Adenosylmethioninamine. S-Adenosyl-L-methionine + H+ <=> S-Adenosylmethioninamine + CO2 (R00178, EC 4.1.1.50). Catalysed by S-adenosylmethionine decarboxylase: amd1 (101072515).
Step 3: S-Adenosylmethioninamine => 5'-Methylthioadenosine. S-Adenosylmethioninamine + Putrescine <=> 5'-Methylthioadenosine + Spermidine (R01920, EC 2.5.1.16). Catalysed by spermidine synthase: srm (101078452).
Step 4: 5'-Methylthioadenosine => 5-Methylthio-D-ribose. Reaction R01401. No gene is listed for this step.
Step 5: 5-Methylthio-D-ribose => S-Methyl-5-thio-D-ribose 1-phosphate. Reaction R04143. No gene is listed for this step.
- Alternative to steps 4-5: 5'-Methylthioadenosine => S-Methyl-5-thio-D-ribose 1-phosphate. 5'-Methylthioadenosine + Orthophosphate <=> Adenine + S-Methyl-5-thio-D-ribose 1-phosphate (R01402, EC 2.4.2.28). Catalysed by 5'-methylthioadenosine phosphorylase: mtap (101062421); purine-nucleoside/S-methyl-5'-thioadenosine phosphorylase / adenosine deaminase: lacc1 (101066174).
Step 6: S-Methyl-5-thio-D-ribose 1-phosphate <=> S-Methyl-5-thio-D-ribulose 1-phosphate (R04420, EC 5.3.1.23). Catalysed by methylthioribose-1-phosphate isomerase: mri1 (101071973).
Step 7: S-Methyl-5-thio-D-ribulose 1-phosphate => 2,3-Diketo-5-methylthiopentyl-1-phosphate. S-Methyl-5-thio-D-ribulose 1-phosphate <=> 2,3-Diketo-5-methylthiopentyl-1-phosphate + H2O (R07392, EC 4.2.1.109). Catalysed by methylthioribulose-1-phosphate dehydratase: apip (101070912).
Step 8: 2,3-Diketo-5-methylthiopentyl-1-phosphate => 2-Hydroxy-3-keto-5-methylthiopentenyl-1-phosphate. Reaction R07393. No gene is listed for this step.
Step 9: 2-Hydroxy-3-keto-5-methylthiopentenyl-1-phosphate => 1,2-Dihydroxy-5-(methylthio)pent-1-en-3-one. Reaction R07394. No gene is listed for this step.
- Alternative to steps 8-9: 2,3-Diketo-5-methylthiopentyl-1-phosphate => 1,2-Dihydroxy-5-(methylthio)pent-1-en-3-one. 2,3-Diketo-5-methylthiopentyl-1-phosphate + H2O <=> 1,2-Dihydroxy-5-(methylthio)pent-1-en-3-one + Orthophosphate (R07395, EC 3.1.3.77). Catalysed by enolase-phosphatase E1: enoph1 (101061561).
Step 10: 1,2-Dihydroxy-5-(methylthio)pent-1-en-3-one => 4-Methylthio-2-oxobutanoic acid. 1,2-Dihydroxy-5-(methylthio)pent-1-en-3-one + Oxygen <=> 4-Methylthio-2-oxobutanoic acid + Formate (R07364, EC 1.13.11.54). Catalysed by 1,2-dihydroxy-3-keto-5-methylthiopentene dioxygenase: adi1 (101080180).
Step 11: 4-Methylthio-2-oxobutanoic acid => L-Methionine. 4-Methylthio-2-oxobutanoic acid + L-Glutamate <=> L-Methionine + 2-Oxoglutarate (R07396, EC 2.6.1.5). Catalysed by tyrosine aminotransferase: tat (101067692).

[Reaction sequence 2]
Step 1: L-Methionine => S-Adenosyl-L-methionine. Reaction R00177 (mat2aa, mat2al, 101068960, mat2b, mat2ab, mat1a), as in step 1 of reaction sequence 1.
Step 2: S-Adenosyl-L-methionine => S-Adenosyl-L-homocysteine. S-Adenosyl-L-methionine + DNA cytosine <=> S-Adenosyl-L-homocysteine + 5-Methylcytosine in DNA (R04858, EC 2.1.1.37). Catalysed by DNA (cytosine-5)-methyltransferase 1: dnmt1 (101063571); DNA (cytosine-5)-methyltransferase 3: 101063003, 101077240.
Step 3: S-Adenosyl-L-homocysteine => L-Homocysteine. S-Adenosyl-L-homocysteine + H2O <=> Adenosine + L-Homocysteine (R00192, EC 3.13.2.1). Catalysed by adenosylhomocysteinase: 101063462, ahcyl1 (101068220), ahcy (101073096), 101076394, ahcyl2b (101080071).
Step 4: L-Serine + L-Homocysteine => L-Cystathionine. L-Serine + L-Homocysteine <=> L-Cystathionine + H2O (R01290, EC 4.2.1.22). Catalysed by cystathionine beta-synthase: cbsb (101070644), cbsa (101076573).

[Further reactions]
- L-Cystathionine => L-Homocysteine. L-Cystathionine + H2O <=> L-Homocysteine + Ammonia + Pyruvate (R01286, EC 4.4.1.13). Catalysed by kynurenine---oxoglutarate transaminase / cysteine-S-conjugate beta-lyase / glutamine---phenylpyruvate transaminase: kyat1 (101064758), 101066451.
- L-Homocysteine => L-Methionine. 5-Methyltetrahydrofolate + L-Homocysteine <=> Tetrahydrofolate + L-Methionine (R00946, EC 2.1.1.13). Catalysed by 5-methyltetrahydrofolate--homocysteine methyltransferase: mtr (101062585).
- L-Cystathionine <=> L-Cysteine. L-Cystathionine + H2O <=> L-Cysteine + Ammonia + 2-Oxobutanoate (R01001, EC 4.4.1.1). Catalysed by cystathionine gamma-lyase: cth (101064271).
- 4-Methylthio-2-oxobutanoic acid => L-Methionine. L-Methionine + H2O + Oxygen <=> 4-Methylthio-2-oxobutanoic acid + Ammonia + Hydrogen peroxide (R00648, EC 1.4.3.2). Catalysed by L-amino-acid oxidase: 101072153, il4i1 (101072660).
- S-Adenosyl-L-methionine => S-Adenosyl-L-homocysteine. S-Adenosyl-L-methionine + Glycine <=> S-Adenosyl-L-homocysteine + Sarcosine (R00367, EC 2.1.1.20). Catalysed by glycine N-methyltransferase: 101067368, 115246826.
- S-Adenosylmethioninamine => 5'-Methylthioadenosine. S-Adenosylmethioninamine + Spermidine <=> 5'-Methylthioadenosine + Spermine (R02869, EC 2.5.1.22). Catalysed by spermine synthase: sms (101072716).
- 1,2-Dihydroxy-5-(methylthio)pent-1-en-3-one => 3-(Methylthio)propanoate. 1,2-Dihydroxy-5-(methylthio)pent-1-en-3-one + Oxygen <=> 3-(Methylthio)propanoate + Formate + CO (R07363, EC 1.13.11.53). Catalysed by 1,2-dihydroxy-3-keto-5-methylthiopentene dioxygenase: adi1.
- L-Homocysteine => L-Methionine. Betaine + L-Homocysteine <=> N,N-Dimethylglycine + L-Methionine (R02821, EC 2.1.1.5). Catalysed by betaine-homocysteine S-methyltransferase: 101061373, bhmt (101062063).
- L-Homocysteine => L-Methionine. S-Methyl-L-methionine + L-Homocysteine <=> 2 L-Methionine (R11063, EC 2.1.1.10). Catalysed by homocysteine S-methyltransferase: 101062046.
- 2-Oxobutanoate <=> (S)-2-Aminobutanoate. (S)-2-Aminobutanoate + 2-Oxoglutarate <=> 2-Oxobutanoate + L-Glutamate (R10991, EC 2.6.1.42). Catalysed by branched-chain amino acid aminotransferase: bcat1 (101065994), bcat2 (101066192).
- (S)-2-Aminobutanoate => gamma-L-Glutamyl-L-2-aminobutyrate. ATP + L-Glutamate + (S)-2-Aminobutanoate <=> ADP + Orthophosphate + gamma-L-Glutamyl-L-2-aminobutyrate (R10993, EC 6.3.2.2). Catalysed by glutamate---cysteine ligase catalytic subunit: gclc (101071196); glutamate---cysteine ligase regulatory subunit: gclm (101066608).
- gamma-L-Glutamyl-L-2-aminobutyrate => Ophthalmate. ATP + gamma-L-Glutamyl-L-2-aminobutyrate + Glycine <=> ADP + Orthophosphate + Ophthalmate (R10994, EC 6.3.2.3). Catalysed by glutathione synthase: gss (101072015).
- 2-Oxobutanoate <=> (S)-2-Aminobutanoate. L-Alanine + 2-Oxobutanoate <=> Pyruvate + (S)-2-Aminobutanoate (R10992, EC 2.6.1.44). Catalysed by alanine-glyoxylate transaminase / (R)-3-amino-2-methylpropionate-pyruvate transaminase: agxt2 (101075075).
- L-Cysteine <=> Pyruvate. L-Cysteine + H2O <=> Hydrogen sulfide + Pyruvate + Ammonia (R00782, EC 4.4.1.1, 4.4.1.13). Catalysed by kynurenine---oxoglutarate transaminase / cysteine-S-conjugate beta-lyase / glutamine---phenylpyruvate transaminase: kyat1, 101066451; cystathionine gamma-lyase: cth.
- L-Cysteine => 3-Sulfino-L-alanine. L-Cysteine + Oxygen <=> 3-Sulfino-L-alanine (R00893, EC 1.13.11.20). Catalysed by cysteine dioxygenase: cdo1 (101062049).
- 3-Sulfino-L-alanine => 3-Sulfinylpyruvate. 3-Sulfino-L-alanine + 2-Oxoglutarate <=> 3-Sulfinylpyruvate + L-Glutamate (R02619, EC 2.6.1.1). Catalysed by aspartate aminotransferase, cytoplasmic: got1 (101067450), 101072642; aspartate aminotransferase, mitochondrial: got2 (101061054).
- L-Cysteine <=> Mercaptopyruvate. L-Cysteine + 2-Oxoglutarate <=> Mercaptopyruvate + L-Glutamate (R00895, EC 2.6.1.3). Catalysed by cysteine transaminase: zgc:110843 (101071052).
- Mercaptopyruvate => 3-Mercaptolactate. 3-Mercaptolactate + NAD+ <=> Mercaptopyruvate + NADH + H+ (R03104, EC 1.1.1.27). Catalysed by L-lactate dehydrogenase: 101075676, ldha (101079446), ldhba (101079766).
- Mercaptopyruvate => Pyruvate. Mercaptopyruvate + Thioredoxin <=> Hydrogen sulfide + Pyruvate + Thioredoxin disulfide (R03105, EC 2.8.1.2). Catalysed by thiosulfate/3-mercaptopyruvate sulfurtransferase: 101070479, 101076409, 101076640.
- L-Cysteine <=> Mercaptopyruvate. L-Cysteine + 2-Oxoglutarate <=> Mercaptopyruvate + Glutamate (R00896, EC 2.6.1.1). Catalysed by aspartate aminotransferase, cytoplasmic: got1, 101072642; aspartate aminotransferase, mitochondrial: got2.
- L-Cysteate <=> 3-Sulfopyruvate. L-Cysteate + 2-Oxoglutarate <=> 3-Sulfopyruvate + L-Glutamate (R02433, EC 2.6.1.1). Catalysed by aspartate aminotransferase, cytoplasmic: got1, 101072642; aspartate aminotransferase, mitochondrial: got2.
- L-Cystine => Thiocysteine. L-Cystine + H2O <=> Pyruvate + Ammonia + Thiocysteine (R02408, EC 4.4.1.1, 4.4.1.13). Catalysed by kynurenine---oxoglutarate transaminase / cysteine-S-conjugate beta-lyase / glutamine---phenylpyruvate transaminase: kyat1, 101066451; cystathionine gamma-lyase: cth.
- L-Serine => Dehydroalanine. L-Serine <=> Dehydroalanine + H2O (R00590, EC 4.3.1.17). Catalysed by L-serine/L-threonine ammonia-lyase: sdsl (101066181), 101075429, 101078510.
- O-Phospho-L-serine <=> 3-Phosphonooxypyruvate. O-Phospho-L-serine + 2-Oxoglutarate <=> 3-Phosphonooxypyruvate + L-Glutamate (R04173, EC 2.6.1.52). Catalysed by phosphoserine aminotransferase: psat1 (101076550).
- 3-Phosphonooxypyruvate <=> 3-Phospho-D-glycerate. 3-Phospho-D-glycerate + NAD+ <=> 3-Phosphonooxypyruvate + NADH + H+ (R01513, EC 1.1.1.95). Catalysed by D-3-phosphoglycerate dehydrogenase / 2-oxoglutarate reductase: phgdh (101069266).
- (2R)-3-Sulfolactate <=> 3-Sulfopyruvate. (2R)-3-Sulfolactate + NAD+ <=> 3-Sulfopyruvate + NADH + H+ (R07136, EC 1.1.1.37). Catalysed by malate dehydrogenase: mdh1ab (101072315), mdh1aa (101073761); malate dehydrogenase: mdh2 (101064979).

Name of this pathway: Cysteine and methionine metabolism - Takifugu rubripes (torafugu)
KEGG pathway tru00270
Class: Metabolism > Amino acid metabolism

[Modules complete in this genome]
- Methionine degradation (M00035)
- Methionine salvage pathway (M00034)
- Cysteine biosynthesis, homocysteine + serine => cysteine (M00338)
